# Cell cycle organisation > mitosis and meiosis > meiotic recombination > meiotic crossover > class I interference-sensitive crossover pathway > MSH4-MSH5 Holliday junction stabilizing heterodimer

Organism: Fragaria vesca
Source: MapMan bin assignment (PLAZA 5.0)

Cell cycle organisation > mitosis and meiosis > meiotic recombination > meiotic crossover > class I interference-sensitive crossover pathway > MSH4-MSH5 Holliday junction stabilizing heterodimer > component MSH4 (1):
FvH4_5g19230

Cell cycle organisation > mitosis and meiosis > meiotic recombination > meiotic crossover > class I interference-sensitive crossover pathway > MSH4-MSH5 Holliday junction stabilizing heterodimer > component MSH5 (1):
- FvH4_3g23000

Identifier: 13.3.5.5.1.2
Parent bin: Cell cycle organisation > mitosis and meiosis > meiotic recombination > meiotic crossover > class I interference-sensitive crossover pathway
Child terms with annotated genes: Cell cycle organisation > mitosis and meiosis > meiotic recombination > meiotic crossover > class I interference-sensitive crossover pathway > MSH4-MSH5 Holliday junction stabilizing heterodimer > component MSH4 (1); Cell cycle organisation > mitosis and meiosis > meiotic recombination > meiotic crossover > class I interference-sensitive crossover pathway > MSH4-MSH5 Holliday junction stabilizing heterodimer > component MSH5 (1)
